Thiamine diphosphate biosynthesis in Arenimonas terrae

Class: Cofactor biosynthesis. Proteins placed by automatic annotation (unreviewed entries).

Sub-pathway: thiamine phosphate from 4-amino-2-methyl-5-diphosphomethylpyrimidine and 4-methyl-5-(2-phosphoethyl)-thiazole
Step 1 of 1: thiamine phosphate synthase (EC 2.5.1.3). Genes: thiE (E1B00_13860, A0A5C4RNF4)
  4-methyl-5-(2-phosphooxyethyl)-thiazole + 4-amino-2-methyl-5-(diphosphooxymethyl)pyrimidine + H(+) = thiamine phosphate + diphosphate [RHEA:22328]
  2-[(2R,5Z)-2-carboxy-4-methylthiazol-5(2H)-ylidene]ethyl phosphate + 4-amino-2-methyl-5-(diphosphooxymethyl)pyrimidine + 2 H(+) = thiamine phosphate + CO2 + diphosphate [RHEA:47844]
  2-(2-carboxy-4-methylthiazol-5-yl)ethyl phosphate + 4-amino-2-methyl-5-(diphosphooxymethyl)pyrimidine + 2 H(+) = thiamine phosphate + CO2 + diphosphate [RHEA:47848]

Sub-pathway: thiamine diphosphate from thiamine phosphate
Step 1 of 1: thiamine-phosphate kinase (EC 2.7.4.16). Genes: thiL (E1B00_07240, A0A5C4RWU8)
  thiamine phosphate + ATP = thiamine diphosphate + ADP [RHEA:15913]

Not placed at a step:
Member: phosphomethylpyrimidine synthase (EC 4.1.99.17). Genes: thiC (E1B00_14045, A0A5C4RQ17)
  5-amino-1-(5-phospho-beta-D-ribosyl)imidazole + S-adenosyl-L-methionine = 4-amino-2-methyl-5-(phosphooxymethyl)pyrimidine + CO + 5'-deoxyadenosine + formate + L-methionine + 3 H(+) [RHEA:24840]
Member: thiazole synthase (EC 2.8.1.10). Genes: thiG (E1B00_10440, A0A5C4RRD4)
  [ThiS sulfur-carrier protein]-C-terminal-Gly-aminoethanethioate + 2-iminoacetate + 1-deoxy-D-xylulose 5-phosphate = [ThiS sulfur-carrier protein]-C-terminal Gly-Gly + 2-[(2R,5Z)-2-carboxy-4-methylthiazol-5(2H)-ylidene]ethyl phosphate + 2 H2O + H(+) [RHEA:26297]
Other members. Genes: thiD (E1B00_04190, A0A5C4RVK0)
